Clusters of the STRING functional association network
Organism: Histophilus somni 2336

DNA repair, and DNA catabolic process: dnaN, ruvA, ruvB, HSM_RS01505, recX, recA, xseA, uvrB, rapA, lexA, HSM_RS04470, recN, uvrC, HSM_RS05255, uvrA, polA, rep, HSM_RS06225, xthA, xseB, topA, dinB, mutL, ruvC, uvrD, recQ, mutS
DNA repair, and UvrD/REP helicase N-terminal domain: dnaN, HSM_RS01505, recX, recA, uvrB, rapA, lexA, HSM_RS04470, recN, uvrC, HSM_RS05255, uvrA, polA, rep, HSM_RS06225, xthA, topA, dinB, mutL, uvrD, recQ, mutS
Mixed, incl. Nucleotide excision repair, and Mismatched DNA binding: dnaN, HSM_RS01505, rapA, HSM_RS04470, polA, HSM_RS06225, xthA, topA, mutL, uvrD, recQ, mutS
Base excision repair, and Nuclear lumen: dnaN, HSM_RS01505, HSM_RS04470, polA, xthA
Mismatched DNA binding, and HRDC domain: topA, mutL, uvrD, recQ, mutS
Damaged DNA binding, and Peptidase S24/S26A/S26B/S26C: recX, recA, lexA, recN, HSM_RS05255, dinB
DNA catabolic process, and Holliday junction resolvase complex: ruvA, ruvB, xseA, xseB, ruvC
DNA replication, and Chromosomal replication initiator protein DnaA: dnaA, recF, dnaE, HSM_RS00880, HSM_RS00885, hda, dnaX, holA, HSM_RS02610, recJ, HSM_RS04080, dnaG, dnaQ, rnhA, HSM_RS05420, priA, sbcB, HSM_RS07280, ssb, dnaB, HSM_RS09185
Mixed, incl. Primosome, and Single-stranded DNA-binding protein: dnaA, recF, hda, recJ, dnaG, HSM_RS05420, priA, sbcB, HSM_RS07280, ssb, dnaB
DNA helicase DnaB, N-terminal/DNA primase DnaG, C-terminal, and Chromosomal replication initiator protein DnaA: dnaA, recF, hda, dnaG, HSM_RS07280, dnaB
Single-stranded DNA-binding protein, and DHHA1 domain: recJ, HSM_RS05420, priA, sbcB, ssb
DNA polymerase III complex: dnaE, dnaX, holA, HSM_RS02610, HSM_RS04080, HSM_RS09185
Ribosome: rpmB, rpmG, rpmF, rplK, rplA, rplJ, rplL, tuf, rplU, rpmA, rpsP, rplS, efp, rpmE, rpsF, rpsR, rplI, ndk, rpsT, rpsO, era, rpsU, HSM_RS11265, rpsB, infA, rplM, rpsI, rplY, rplT, rpmI, fusA, rpsG, rpsL, rpsJ, rplC, rplD, rplW, rplB, rpsS, rplV, rpsC, rplP, rpmC, rpsQ, rplN, rplX, rplE, rpsN, rpsH, rplF, rplR, rpsE, rpmD, rplO, rpmJ, rpsM, rpsK, rplQ, rpmH
Mixed, incl. Nickel, and AsnC-type HTH domain: cca, HSM_RS01890, HSM_RS01895, HSM_RS01900, HSM_RS01905, radA, lrp, HSM_RS01920
Ribosome: rpmB, rpmG, rpmF, rplK, rplA, rplJ, rplL, rplU, rpmA, rplS, efp, rpmE, rpsR, rplI, rpsT, rpsO, rpsU, HSM_RS11265, infA, rplM, rplY, rplT, rpmI, fusA, rpsL, rpsJ, rplC, rplD, rplW, rplB, rpsS, rplV, rpsC, rplP, rpmC, rpsQ, rplN, rplX, rplE, rpsN, rpsH, rplF, rplR, rpmD, rplO, rpmJ, rpsM, rpsK, rplQ, rpmH
DNA topoisomerase, type IIA-like domain superfamily: yacG, parC, parE, gyrA, gyrB
Mixed, incl. Regulation of cell shape, and Cell division site: mrdB, mrdA, HSM_RS02355, HSM_RS02365, HSM_RS02375, rsmA, apaH, ftsE, ftsX, asd, murB, ftsB, HSM_RS02595, mltG, HSM_RS02615, HSM_RS02620, HSM_RS02625, murI, HSM_RS03125, HSM_RS03130, HSM_RS03135, ybeY, HSM_RS10770, HSM_RS03150, mraZ, rsmH, ftsL, ftsI, murE, murF, mraY, murD, ftsW, murG, murC, ddl, ftsQ, ftsA, ftsZ, mpl, HSM_RS05430, mreC, mreD, HSM_RS05540, HSM_RS06500, mrcB, alr, murA
Mixed, incl. Regulation of cell shape, and Cell division site: mrdB, mrdA, HSM_RS02355, HSM_RS02365, HSM_RS02375, rsmA, apaH, ftsE, ftsX, asd, murB, ftsB, murI, HSM_RS03125, HSM_RS03130, HSM_RS03135, ybeY, HSM_RS10770, HSM_RS03150, mraZ, rsmH, ftsL, ftsI, murE, murF, mraY, murD, ftsW, murG, murC, ddl, ftsQ, ftsA, ftsZ, mpl, HSM_RS05430, mreC, mreD, HSM_RS05540, HSM_RS06500, mrcB, alr, murA
Regulation of cell shape, and Cell division site: mrdB, mrdA, murB, ftsB, murI, HSM_RS03125, HSM_RS03130, HSM_RS03135, ybeY, HSM_RS10770, HSM_RS03150, mraZ, rsmH, ftsL, ftsI, murE, murF, mraY, murD, ftsW, murG, murC, ddl, ftsQ, ftsA, ftsZ, mpl, HSM_RS05430, mreC, mreD, HSM_RS05540, HSM_RS06500, mrcB, alr, murA
Regulation of cell shape, and Cell division site: mrdB, mrdA, murB, ftsB, murI, mraZ, rsmH, ftsL, ftsI, murE, murF, mraY, murD, ftsW, murG, murC, ddl, ftsQ, ftsA, ftsZ, mpl, HSM_RS05430, mreC, mreD, HSM_RS05540, mrcB, alr, murA
Peptidoglycan synthesis, and Cell division site: murB, ftsB, murI, mraZ, rsmH, ftsL, murE, murF, mraY, murD, ftsW, murG, murC, ddl, ftsQ, ftsA, ftsZ, mpl, alr, murA
rRNA-binding: rpsO, HSM_RS11265, rplM, rpsL, rpsJ, rplC, rplD, rplW, rplB, rpsS, rplV, rpsC, rplP, rpmC, rpsQ, rplN, rplX, rplE, rpsN, rpsH, rplF, rplR, rpmD, rplO, rpsM, rpsK
Peptidoglycan biosynthesis, and Cell division site: murB, murE, murF, mraY, murD, ftsW, murG, murC, ddl, ftsA, ftsZ, murA
Vancomycin resistance, and Mur ligase, C-terminal: murE, murF, mraY, murD, ftsW, murG
Large ribosomal subunit, and rRNA-binding: rplC, rplD, rplW, rplB, rplV, rplP, rpmC, rplN, rplX, rplE, rplF, rplR, rpmD, rplO
Cell division site, and MraW methylase family: ftsB, mraZ, rsmH, ftsL, ftsQ
Penicillin binding: mrdB, mrdA, ftsI, HSM_RS05540, mrcB
Large ribosomal subunit, and KOW (Kyprides, Ouzounis, Woese) motif.: rplX, rplF, rplR, rpmD, rplO
Mixed, incl. Sodium/calcium exchanger protein, and Endoribonuclease activity: HSM_RS03125, HSM_RS03130, HSM_RS03135, ybeY, HSM_RS10770
Mixed, incl. Peptidase M48, and SurA N-terminal domain: HSM_RS02355, HSM_RS02365, HSM_RS02375, rsmA, apaH
Mixed, incl. TatD related DNase, and CNNM, transmembrane domain: HSM_RS02595, mltG, HSM_RS02615, HSM_RS02620, HSM_RS02625
Pyruvate metabolism, and 2-Oxocarboxylic acid metabolism: ilvG, ilvM, oadG, oadA, HSM_RS00370, ilvD, gdhA, pckA, HSM_RS02175, leuD, leuC, leuB, leuA, HSM_RS03750, HSM_RS03925, frdD, frdC, HSM_RS04010, frdA, acnB, HSM_RS05030, aceE, aceF, lpdA, pyk, pflA, pflB, fumC, dld, pta, ackA, HSM_RS06760, accD, accA, sucD, sucC, odhB, sucA, HSM_RS07380, ppc, mdh, accB, accC, eno, HSM_RS09160, grcA, HSM_RS09295, ilvC
Citrate cycle (TCA cycle), and acyl-CoA biosynthetic process: gdhA, HSM_RS02175, HSM_RS03750, HSM_RS03925, frdD, frdC, HSM_RS04010, frdA, acnB, HSM_RS05030, aceE, aceF, lpdA, fumC, pta, ackA, HSM_RS06760, accD, accA, sucD, sucC, odhB, sucA, HSM_RS07380, mdh, accB, accC, HSM_RS09295
Citrate cycle (TCA cycle), and Arginine biosynthesis: gdhA, HSM_RS03925, acnB, HSM_RS05030, aceE, aceF, lpdA, fumC, pta, ackA, HSM_RS06760, sucD, sucC, odhB, sucA, HSM_RS07380, mdh, HSM_RS09295
Citrate cycle (TCA cycle): aceE, aceF, lpdA, sucD, sucC, odhB, sucA
Arginine biosynthesis, and Malate metabolic process: gdhA, HSM_RS03925, HSM_RS05030, fumC, HSM_RS06760, HSM_RS07380, mdh
CoA carboxylase activity, and Respirasome: HSM_RS02175, HSM_RS03750, frdD, frdC, HSM_RS04010, frdA, accD, accA, accB, accC
CoA carboxylase activity: HSM_RS02175, accD, accA, accB, accC
Respirasome, and Fumarate reductase (menaquinone): HSM_RS03750, frdD, frdC, HSM_RS04010, frdA
Valine, leucine and isoleucine biosynthesis, and Phosphoenolpyruvate carboxykinase activity: ilvG, ilvM, oadG, oadA, HSM_RS00370, ilvD, pckA, leuD, leuC, leuB, leuA, pyk, dld, ppc, eno, HSM_RS09160, ilvC
